One subsystem of EMBL GEMs Sphingobacterium deserti ACCC 05744, a genome-scale metabolic model of Sphingobacterium deserti ACCC 05744: 9 reactions and 11 genes.
The model file names no subsystems; reactions are grouped by the subsystem or pathway that their identifiers have in BiGG, VMH, KEGG or MetaCyc, so a group may be only a fragment of its pathway.

reaction | equation | compartment | EC | gene rule | PMID
Alanine racemase | L-Alanine ⇌ D-Alanine | cytosol | 5.1.1.1 | WP_037501362.1 | -
D-Amino acid dehydrogenase | D-Alanine + FAD + H2O → FADH2 + Ammonium + Pyruvate | cytosol | 1.4.99.1 | WP_037499810.1 | -
L-alanine transaminase | 2-Oxoglutarate + L-Alanine ⇌ L-Glutamate + Pyruvate | cytosol | 2.6.1.2 | WP_037501396.1 or WP_037501811.1 | -
Aspartate transaminase | 2-Oxoglutarate + L-Aspartate ⇌ L-Glutamate + Oxaloacetate | cytosol | 2.6.1.1 | WP_037494564.1 or WP_037497168.1 or WP_037501396.1 or WP_037501811.1 | -
L-asparaginase | L-Asparagine + H2O → L-Aspartate + Ammonium | periplasm | 3.5.1.38 | WP_037495259.1 | -
L-asparaginase | L-Asparagine + H2O → L-Aspartate + Ammonium | cytosol | 3.5.1.38 | WP_037495259.1 or WP_037496180.1 | -
Asparagine synthase (glutamine-hydrolysing) | L-Aspartate + ATP + L-Glutamine + H2O → AMP + L-Asparagine + L-Glutamate + H+ + Diphosphate | cytosol | 6.3.5.4 | WP_037500136.1 | -
Asparagine synthetase | L-Aspartate + ATP + Ammonium → AMP + L-Asparagine + H+ + Diphosphate | cytosol | 6.3.1.1 | WP_037501062.1 | -
L-aspartate oxidase | L-Aspartate + H2O + O2 → Hydrogen peroxide + Ammonium + Oxaloacetate | cytosol | 1.4.3.2 | WP_037497369.1 | -

Subsystem: Alanine and Aspartate Metabolism